S-adenosylmethioninamine biosynthesis in Triatoma infestans

Class: Amine and polyamine biosynthesis. Proteins placed by automatic annotation (unreviewed entries).

Sub-pathway: S-adenosylmethioninamine from S-adenosyl-L-methionine
Step 1 of 1: adenosylmethionine decarboxylase (EC 4.1.1.50). Genes: A0A023F2T2
  S-adenosyl-L-methionine + H(+) = S-adenosyl 3-(methylsulfanyl)propylamine + CO2 [RHEA:15981]
